Oxidative phosphorylation - Malassezia vespertilionis
KEGG pathway mves00190
Organism: Malassezia vespertilionis (Eukaryotes > Fungi > Basidiomycetes > Malasseziomycetes)
Genes are placed on KEGG's reference pathway by orthology. The organism may not use every step.
Only part of this genome's gene assignments is listed here.
Class: Metabolism > Energy metabolism

Reactions:
Succinate + Quinone => Fumarate + Hydroquinone. Quinone + Succinate <=> Hydroquinone + Fumarate (R02164, EC 1.3.5.1). Catalysed by succinate dehydrogenase (ubiquinone) cytochrome b560 subunit: SDH3 (80901926).
Ubiquinone + NADH + H+ => Ubiquinol + NAD+. Ubiquinone + NADH + H+ + 4 H+ <=> Ubiquinol + NAD+ + 4 H+ (R11945, EC 7.1.1.2). Catalysed by NADH dehydrogenase (ubiquinone) Fe-S protein 1: MVES1_000526 (80900033); NADH dehydrogenase (ubiquinone) Fe-S protein 8: MVES1_003845 (80903356); NADH dehydrogenase (ubiquinone) flavoprotein 1: MVES1_002039 (80901546); NADH dehydrogenase (ubiquinone) flavoprotein 2: MVES1_003850 (80903361).

Other genes on the map:
CYT1 (80901895): ubiquinol-cytochrome c reductase cytochrome c1 subunit [K00413]
QCR2 (80901793): ubiquinol-cytochrome c reductase core subunit 2 [K00415]
ATP4 (80900380): F-type H+-transporting ATPase subunit b [K02127]
ATP1 (80900409): F-type H+-transporting ATPase subunit alpha [K02132]
ATP2 (80900449): F-type H+-transporting ATPase subunit beta [K02133; EC 7.1.2.2]
ATP16 (80902152): F-type H+-transporting ATPase subunit delta [K02134]
ATP3 (80902817): F-type H+-transporting ATPase subunit gamma [K02136]
ATP7 (80902350): F-type H+-transporting ATPase subunit d [K02138]
MVES1_001728 (80901235): F-type H+-transporting ATPase subunit g [K02140]
MVES1_002460 (80901967): F-type H+-transporting ATPase subunit h [K02141]
VMA13 (80900190): V-type H+-transporting ATPase subunit H [K02144]
VMA6 (80901309): V-type H+-transporting ATPase subunit d [K02146]
VMA2 (80903473): V-type H+-transporting ATPase subunit B [K02147]
VMA5 (80900322): V-type H+-transporting ATPase subunit C [K02148]
VMA8 (80901067): V-type H+-transporting ATPase subunit D [K02149]
VMA4 (80901243): V-type H+-transporting ATPase subunit E [K02150]
VMA7 (80902645): V-type H+-transporting ATPase subunit F [K02151]
MVES1_002380 (80901887): V-type H+-transporting ATPase subunit G [K02152]
MVES1_003812 (80903323): V-type H+-transporting ATPase subunit a [K02154]
COX10_1 (80899600): heme o synthase [K02257; EC 2.5.1.141]
COX11 (80902868): cytochrome c oxidase assembly protein subunit 11 [K02258]
cox5 (80900160): cytochrome c oxidase subunit 4 [K02263]
COX6 (80902676): cytochrome c oxidase subunit 5a [K02264]
COX4 (80899979): cytochrome c oxidase subunit 5b [K02265]
COX6A (80901137): cytochrome c oxidase subunit 6a [K02266]
NdufS4 (80902097): NADH dehydrogenase (ubiquinone) Fe-S protein 4 [K03937]
MVES1_001999 (80901506): NADH dehydrogenase (ubiquinone) Fe-S protein 6 [K03939]
MVES1_000781 (80900288): NADH dehydrogenase (ubiquinone) 1 alpha subcomplex subunit 2 [K03946]
EFM5 (80901327): NADH dehydrogenase (ubiquinone) 1 alpha subcomplex subunit 9 [K03953]
ACP2 (80902874): NADH dehydrogenase (ubiquinone) 1 alpha/beta subcomplex 1, acyl-carrier protein [K03955]
MVES1_003730 (80903241): NADH dehydrogenase (ubiquinone) 1 beta subcomplex subunit 8 [K03964]
MVES1_001007 (80900514): NADH dehydrogenase (ubiquinone) 1 alpha subcomplex subunit 13 [K11353]
